L-kynurenine degradation in Patiriisocius marinistellae

Class: Amino-acid degradation. Proteins placed by automatic annotation (unreviewed entries).

Sub-pathway: L-alanine and anthranilate from L-kynurenine
Step 1 of 1: kynureninase (EC 3.7.1.3). Genes: kynU (ULMS_26200, A0A5J4G0K0)
  3-hydroxy-L-kynurenine + H2O = 3-hydroxyanthranilate + L-alanine + H(+) [RHEA:25143]
  L-kynurenine + H2O = anthranilate + L-alanine + H(+) [RHEA:16813]
